FAD biosynthesis in Sanguibacter keddieii DSM 10542

Class: Cofactor biosynthesis. Proteins placed by automatic annotation (unreviewed entries).

Sub-pathway: FAD from FMN
Step 1 of 1: FAD synthase (EC 2.7.7.2); riboflavin kinase (EC 2.7.1.26). Genes: Sked_23420 (D1BJ63)
  FMN + ATP + H(+) = FAD + diphosphate [RHEA:17237]
  riboflavin + ATP = FMN + ADP + H(+) [RHEA:14357]
